Organism: Prauserella muralis. Proteins placed by automatic annotation (unreviewed entries).

Sub-pathway: pyridoxal 5'-phosphate from pyridoxine 5'-phosphate
Step 1 of 1: pyridoxal 5'-phosphate synthase (EC 1.4.3.5). Genes: pdxH (BAY60_00430, A0A2V4BB57)
  pyridoxine 5'-phosphate + O2 = pyridoxal 5'-phosphate + H2O2 [RHEA:15149]
  pyridoxamine 5'-phosphate + O2 + H2O = pyridoxal 5'-phosphate + H2O2 + NH4(+) [RHEA:15817]

Pathway: pyridoxal 5'-phosphate salvage (cofactor metabolism) in Prauserella muralis.
